Organism: Helicobacter hepaticus ATCC 51449. Proteins placed by automatic annotation (unreviewed entries).

Member: demethylmenaquinone methyltransferase (EC 2.1.1.163). Genes: ubiE (HH_1719, Q7VFF7)
  a 2-demethylmenaquinol + S-adenosyl-L-methionine = a menaquinol + S-adenosyl-L-homocysteine + H(+) [RHEA:42640]

Pathway: ubiquinone biosynthesis (cofactor biosynthesis) in Helicobacter hepaticus ATCC 51449.
